Organism: Deinococcus phoenicis. Proteins placed by automatic annotation (unreviewed entries).

Sub-pathway: allantoate from (S)-allantoin
Step 1 of 1: allantoinase (EC 3.5.2.5). Genes: allB (DEIPH_ctg011orf0104, A0A016QSV5)
  (S)-allantoin + H2O = allantoate + H(+) [RHEA:17029]

Pathway: (S)-allantoin degradation (nitrogen metabolism) in Deinococcus phoenicis.
